1-deoxy-D-xylulose 5-phosphate biosynthesis in Salicibibacter cibarius

Class: Metabolic intermediate biosynthesis. Proteins placed by automatic annotation (unreviewed entries).

Sub-pathway: 1-deoxy-D-xylulose 5-phosphate from D-glyceraldehyde 3-phosphate and pyruvate
Step 1 of 1: 1-deoxy-D-xylulose-5-phosphate synthase (EC 2.2.1.7). Genes: dxs (HUG15_10390, A0A7T7CDT7)
  D-glyceraldehyde 3-phosphate + pyruvate + H(+) = 1-deoxy-D-xylulose 5-phosphate + CO2 [RHEA:12605]
